Siroheme biosynthesis in Planotetraspora phitsanulokensis

Class: Porphyrin-containing compound metabolism. Proteins placed by automatic annotation (unreviewed entries).

Sub-pathway: sirohydrochlorin from precorrin-2
Step 1 of 1: precorrin-2 dehydrogenase (EC 1.3.1.76). Genes: Pph01_53780 (A0A8J3U8Q9)
  precorrin-2 + NAD(+) = sirohydrochlorin + NADH + 2 H(+) [RHEA:15613]
